Biosynthesis of unsaturated fatty acids - Manduca sexta (tobacco hornworm)
KEGG pathway msex01040
Organism: Manduca sexta (tobacco hornworm) (Eukaryotes > Animals > Insects > Lepidoptera)
Genes are placed on KEGG's reference pathway by orthology. The organism may not use every step.
Class: Metabolism > Lipid metabolism

beta-Oxidation, peroxisome, VLCFA (module M00861, complete in this genome):
Step 1: (6Z,9Z,12Z,15Z,18Z,21Z)-Tetracosahexaenoyl-CoA => (2E,6Z,9Z,12Z,15Z,18Z,21Z)-Tetracosaheptaenoyl-CoA. (6Z,9Z,12Z,15Z,18Z,21Z)-Tetracosahexaenoyl-CoA + Oxygen <=> (2E,6Z,9Z,12Z,15Z,18Z,21Z)-Tetracosaheptaenoyl-CoA + Hydrogen peroxide (R07934, EC 1.3.3.6). Catalysed by acyl-CoA oxidase: 115453789, 115450133, 115453027, Acox3 (115445508), 115450123, 115454538, 115450124.
Step 2: (2E,6Z,9Z,12Z,15Z,18Z,21Z)-Tetracosaheptaenoyl-CoA => (3R,6Z,9Z,12Z,15Z,18Z,21Z)-3-Hydroxytetracosahexaenoyl-CoA. (3R,6Z,9Z,12Z,15Z,18Z,21Z)-3-Hydroxytetracosahexaenoyl-CoA <=> (2E,6Z,9Z,12Z,15Z,18Z,21Z)-Tetracosaheptaenoyl-CoA + H2O (R07935, EC 4.2.1.119). Catalysed by (3R)-3-hydroxyacyl-CoA dehydrogenase / 3a,7a,12a-trihydroxy-5b-cholest-24-enoyl-CoA hydratase / enoyl-CoA hydratase 2: 115443231.
Step 3: (3R,6Z,9Z,12Z,15Z,18Z,21Z)-3-Hydroxytetracosahexaenoyl-CoA => (6Z,9Z,12Z,15Z,18Z,21Z)-3-Oxotetracosahexaenoyl-CoA. (3R,6Z,9Z,12Z,15Z,18Z,21Z)-3-Hydroxytetracosahexaenoyl-CoA + NAD+ <=> (6Z,9Z,12Z,15Z,18Z,21Z)-3-Oxotetracosahexaenoyl-CoA + NADH + H+ (R07936, EC 1.1.1.-). Catalysed by (3R)-3-hydroxyacyl-CoA dehydrogenase / 3a,7a,12a-trihydroxy-5b-cholest-24-enoyl-CoA hydratase / enoyl-CoA hydratase 2: 115443231.
Step 4: (6Z,9Z,12Z,15Z,18Z,21Z)-3-Oxotetracosahexaenoyl-CoA => (4Z,7Z,10Z,13Z,16Z,19Z)-Docosahexaenoyl-CoA. (4Z,7Z,10Z,13Z,16Z,19Z)-Docosahexaenoyl-CoA + Acetyl-CoA <=> CoA + (6Z,9Z,12Z,15Z,18Z,21Z)-3-Oxotetracosahexaenoyl-CoA (R07937, EC 2.3.1.176). Catalysed by sterol carrier protein 2: ScpX (115441778), 119188951.
Step 5: New starting compound: (6Z,9Z,12Z,15Z,18Z)-Tetracosapentaenoyl-CoA => (2E,6Z,9Z,12Z,15Z,18Z)-Tetracosahexaenoyl-CoA. (6Z,9Z,12Z,15Z,18Z)-Tetracosapentaenoyl-CoA + Oxygen <=> (2E,6Z,9Z,12Z,15Z,18Z)-Tetracosahexaenoyl-CoA + Hydrogen peroxide (R07950, EC 1.3.3.6). Catalysed by acyl-CoA oxidase: 115453789, 115450133, 115453027, Acox3, 115450123, 115454538, 115450124.
Step 6: (2E,6Z,9Z,12Z,15Z,18Z)-Tetracosahexaenoyl-CoA => (3R,6Z,9Z,12Z,15Z,18Z)-3-Hydroxytetracosapentaenoyl-CoA. (3R,6Z,9Z,12Z,15Z,18Z)-3-Hydroxytetracosapentaenoyl-CoA <=> (2E,6Z,9Z,12Z,15Z,18Z)-Tetracosahexaenoyl-CoA + H2O (R07951, EC 4.2.1.119). Catalysed by (3R)-3-hydroxyacyl-CoA dehydrogenase / 3a,7a,12a-trihydroxy-5b-cholest-24-enoyl-CoA hydratase / enoyl-CoA hydratase 2: 115443231.
Step 7: (3R,6Z,9Z,12Z,15Z,18Z)-3-Hydroxytetracosapentaenoyl-CoA => (6Z,9Z,12Z,15Z,18Z)-3-Oxotetracosapentaenoyl-CoA. (3R,6Z,9Z,12Z,15Z,18Z)-3-Hydroxytetracosapentaenoyl-CoA + NAD+ <=> (6Z,9Z,12Z,15Z,18Z)-3-Oxotetracosapentaenoyl-CoA + NADH + H+ (R07952, EC 1.1.1.-). Catalysed by (3R)-3-hydroxyacyl-CoA dehydrogenase / 3a,7a,12a-trihydroxy-5b-cholest-24-enoyl-CoA hydratase / enoyl-CoA hydratase 2: 115443231.
Step 8: (6Z,9Z,12Z,15Z,18Z)-3-Oxotetracosapentaenoyl-CoA => (4Z,7Z,10Z,13Z,16Z)-Docosapentaenoyl-CoA. (4Z,7Z,10Z,13Z,16Z)-Docosapentaenoyl-CoA + Acetyl-CoA <=> CoA + (6Z,9Z,12Z,15Z,18Z)-3-Oxotetracosapentaenoyl-CoA (R07953, EC 2.3.1.176). Catalysed by sterol carrier protein 2: ScpX, 119188951.

Further reactions:
Palmitoyl-CoA => 3-Oxostearoyl-CoA + CO2 + CoA. Malonyl-CoA + Palmitoyl-CoA <=> 3-Oxostearoyl-CoA + CoA + CO2 (R07758, EC 2.3.1.199). Catalysed by elongation of very long chain fatty acids protein 6: Baldspot (115453782).
3-Oxostearoyl-CoA + NADPH + H+ => NADP+ + 3-Hydroxyoctadecanoyl-CoA. 3-Oxostearoyl-CoA + NADPH + H+ <=> 3-Hydroxyoctadecanoyl-CoA + NADP+ (R07759, EC 1.1.1.330). Catalysed by 17beta-estradiol 17-dehydrogenase / very-long-chain 3-oxoacyl-CoA reductase: spidey (115448088).
3-Hydroxyoctadecanoyl-CoA => (2E)-Octadecenoyl-CoA. 3-Hydroxyoctadecanoyl-CoA <=> (2E)-Octadecenoyl-CoA + H2O (R07760, EC 4.2.1.134). Catalysed by very-long-chain (3R)-3-hydroxyacyl-CoA dehydratase: Hacd2 (115440876), Hacd1 (115445744).
NADPH + H+ + (2E)-Octadecenoyl-CoA => Stearoyl-CoA. (2E)-Octadecenoyl-CoA + NADPH + H+ <=> Stearoyl-CoA + NADP+ (R07761, EC 1.3.1.93). Catalysed by very-long-chain enoyl-CoA reductase: Sc2 (115455791).
Stearoyl-CoA => Oleoyl-CoA. Stearoyl-CoA + 2 Ferrocytochrome b5 + Oxygen + 2 H+ <=> Oleoyl-CoA + 2 Ferricytochrome b5 + 2 H2O (R02222, EC 1.14.19.1). Catalysed by stearoyl-CoA desaturase (Delta-9 desaturase): 115447626, DESAT4 (115448746), BmorPDSN (115450001), 115450002, 115450063, 115440122, Desat3 (115450906), 115450910, 119192536, 115451863, 115453633.
Palmitoyl-CoA => Palmitoleoyl-CoA. Palmitoyl-CoA + 2 Ferrocytochrome b5 + Oxygen + 2 H+ <=> Palmitoleoyl-CoA + 2 Ferricytochrome b5 + 2 H2O (R12173, EC 1.14.19.1). Catalysed by stearoyl-CoA desaturase (Delta-9 desaturase): 115447626, DESAT4, BmorPDSN, 115450002, 115450063, 115440122, Desat3, 115450910, 119192536, 115451863, 115453633.

Other genes on the map:
115449531: elongation of very long chain fatty acids protein 4 [K10249; EC 2.3.1.199]
Elovl7 (115441072): elongation of very long chain fatty acids protein isoform X1 [K10250; EC 2.3.1.199]
115441100: elongation of very long chain fatty acids protein [K10250; EC 2.3.1.199]
115448225: elongation of very long chain fatty acids protein AAEL008004 isoform X1 [K10250; EC 2.3.1.199]
115453539: elongation of very long chain fatty acids protein 7 [K10250; EC 2.3.1.199]
sit (115453591): elongation of very long chain fatty acids protein 7 [K10250; EC 2.3.1.199]
115453592: elongation of very long chain fatty acids protein 7 [K10250; EC 2.3.1.199]
119188364: LOW QUALITY PROTEIN: elongation of very long chain fatty acids protein AAEL008004-like [K10250; EC 2.3.1.199]
119190761: elongation of very long chain fatty acids protein-like [K10250; EC 2.3.1.199]

Modules complete in this genome:
Fatty acid elongation in endoplasmic reticulum (M00415)
beta-Oxidation, peroxisome, VLCFA (M00861)
